Pathway: Notch signaling pathway - Salvelinus namaycush (lake trout)
KEGG pathway snh04330
Organism: Salvelinus namaycush (lake trout) (Eukaryotes > Animals > Fishes > other Teleostei)
The steps and any description are KEGG's general ones. This genome's genes are matched to them by orthology.
Class: Environmental Information Processing > Signal transduction

The Notch signaling pathway is an evolutionarily conserved, intercellular signaling mechanism essential for proper embryonic development in all metazoan organisms in the Animal kingdom. The Notch proteins (Notch1-Notch4 in vertebrates) are single-pass receptors that are activated by the Delta (or Delta-like) and Jagged/Serrate families of membrane-bound ligands. They are transported to the plasma membrane as cleaved, but otherwise intact polypeptides. Interaction with ligand leads to two additional proteolytic cleavages that liberate the Notch intracellular domain (NICD) from the plasma membrane. The NICD translocates to the nucleus, where it forms a complex with the DNA binding protein CSL, displacing a histone deacetylase (HDAc)-co-repressor (CoR) complex from CSL. Components of an activation complex, such as MAML1 and histone acetyltransferases (HATs), are recruited to the NICD-CSL complex, leading to the transcriptional activation of Notch target genes.

Interactions and regulation (reference wiring, genes placed by orthology)
* mfng group (mfng, 120023829 [FNG], 120029725 [FNG], 120034371 [FNG], 120039995 [FNG], 120044539 [FNG], 120046806 [FNG]) activates and inhibits notch2 group (notch2, 120026015 [NOTCH1], 120058119 [NOTCH1], 120052473 [NOTCH2]).
* notch2 group activates dtx2 group (dtx2, dtx3, 120030334 [DTX], 120031752 [DTX], 120049625 [DTX], 120056165 [DTX], 120059093 [DTX], 120060999 [DTX], 120061675 [DTX], 120063186 [DTX], si:dkey-3h3.3, 120064518 [DTX], 120065274 [DTX]).
* notch2 group is linked to 120030152 [RBPSUH]/120049567 [RBPSUH] via Notch intracellular domain.
* 120030152 [RBPSUH]/120049567 [RBPSUH] induces expression of 120020316 [HES1] group (120020316 [HES1], 120053351 [HES1], 120054398 [HES1], 120055488 [HES1], 120058933 [HES1], 120060603 [HES1], 120059002 [HES5]) and 120027243 [HEY].
* 120030152 [RBPSUH]/120049567 [RBPSUH] binds 120019172 [SNW1].
* dlc group (dlc, dlb, 120023654 [DLL], 120032702 [DLL], 120043875 [DLL], 120046003 [DLL], 120060221 [DLL]) activates notch2 group.
* 120018677 [JAG1] group (120018677 [JAG1], 120028302 [JAG1], 120032844 [JAG1], 120065249 [JAG1]) activates and inhibits notch2 group.
* adam17b/adam17a/120060189 [ADAM17] activates notch2 group.
* 120028316 [NUMBL]/120060102 [NUMBL] inhibits notch2 group.
* 120059184 [ITCH] group (120059184 [ITCH], 120061202 [ITCH], 120064371 [ITCH], 120065451 [ITCH]) inhibits notch2 group by ubiquitination.
* The complex of zgc:114200/120048388 [APH1]/120048399 [APH1] + 120059712 [PSEN1]/120065259 [PSEN2] + psenen/120048576 [PSENEN] + ncstn/120056067 [NCSTN] activates notch2 group.
* The complex of crebbpa group (crebbpa, 120029569 [EP300], 120034140 [EP300], 120037607 [EP300], 120041333 [EP300], 120046778 [EP300], 120022559 [PCAF], 120027168 [PCAF], 120034112 [PCAF], 120035880 [PCAF]) + zmp:0000001236/120048049 [MAML]/120062258 [MAML] activates 120030152 [RBPSUH]/120049567 [RBPSUH].
* 120018700 [DVL] group (120018700 [DVL], 120018701 [DVL], 120020466 [DVL], 120029025 [DVL], 120030429 [DVL], 120049687 [DVL], 120055815 [DVL], 120057399 [DVL], 120059214 [DVL], 120061325 [DVL]) inhibits notch2 group.
* spen group (spen, 120021773 [SPEN], 120059287 [SPEN], 120064819 [SPEN]) inhibits 120030152 [RBPSUH]/120049567 [RBPSUH].
* The complex of 120019515 [HDAC1_2] group (120019515 [HDAC1_2], 120022818 [HDAC1_2], 120023599 [HDAC1_2], 120027357 [HDAC1_2], 120060279 [HDAC1_2]) + 120017938 [CTBP] group (120017938 [CTBP], 120032451 [CTBP], 120040092 [CTBP], 120045899 [CTBP], 120047517 [CTBP], 120048211 [CTBP], 120056429 [CTBP], 120062492 [CTBP], 120062557 [CTBP]) inhibits 120030152 [RBPSUH]/120049567 [RBPSUH].
* 120053351 [HES1] group (120020316 [HES1], 120053351 [HES1], 120054398 [HES1], 120055488 [HES1], 120058933 [HES1], 120060603 [HES1]) inhibits 120030152 [RBPSUH]/120049567 [RBPSUH].
* The complex of 120019515 [HDAC1_2] group + 120041338 [GRO] group (120041338 [GRO], 120043449 [GRO], 120046114 [GRO], 120049960 [GRO], 120052451 [GRO], 120052452 [GRO], 120054791 [GRO], 120054792 [GRO], 120063505 [GRO]) inhibits 120030152 [RBPSUH]/120049567 [RBPSUH].
* The complex of 120019515 [HDAC1_2] group + cirsr + 120063187 [NCOR2]/120065031 [NCOR2] inhibits 120030152 [RBPSUH]/120049567 [RBPSUH].
* atxn1b inhibits 120030152 [RBPSUH]/120049567 [RBPSUH].

Genes
* 120018700: segment polarity protein dishevelled homolog DVL-3-like [K02353]
* 120018701: segment polarity protein dishevelled homolog DVL-3-like [K02353]
* 120020466: segment polarity protein dishevelled homolog DVL-3-like isoform X1 [K02353]
* 120029025: segment polarity protein dishevelled homolog DVL-3-like [K02353]
* 120030429: segment polarity protein dishevelled homolog DVL-2-like isoform X1 [K02353]
* 120049687: segment polarity protein dishevelled homolog DVL-2-like [K02353]
* 120055815: segment polarity protein dishevelled homolog DVL-3-like isoform X1 [K02353]
* 120057399: segment polarity protein dishevelled homolog DVL-2-like [K02353]
* 120059214: segment polarity protein dishevelled homolog DVL-1-like isoform X1 [K02353]
* 120061325: segment polarity protein dishevelled homolog DVL-1-like isoform X1 [K02353]
* 120026015: neurogenic locus notch homolog protein 1-like [K02599]
* 120058119: neurogenic locus notch homolog protein 1-like [K02599]
* 120017938: YLP motif-containing protein 1-like isoform X1 [K04496; EC 1.1.1.428]
* 120032451: C-terminal-binding protein 1-like isoform X1 [K04496; EC 1.1.1.428]
* 120040092: C-terminal-binding protein 2-like [K04496; EC 1.1.1.428]
* 120045899: uncharacterized protein LOC120045899 [K04496; EC 1.1.1.428]
* 120047517: C-terminal-binding protein 1-like [K04496; EC 1.1.1.428]
* 120048211: C-terminal-binding protein 2-like isoform X1 [K04496; EC 1.1.1.428]
* 120056429: C-terminal-binding protein 2-like [K04496; EC 1.1.1.428]
* 120062492: C-terminal-binding protein 1 isoform X1 [K04496; EC 1.1.1.428]
* 120062557: C-terminal-binding protein 1 isoform X1 [K04496; EC 1.1.1.428]
* 120041338: transducin-like enhancer protein 3-B [K04497]
* 120043449: transducin-like enhancer protein 3-B isoform X1 [K04497]
* 120046114: transducin-like enhancer protein 1 isoform X1 [K04497]
* 120049960: transducin-like enhancer protein 3-B [K04497]
* 120052451: transducin-like enhancer protein 4 isoform X1 [K04497]
* 120052452: transducin-like enhancer protein 1 [K04497]
* 120054791: transducin-like enhancer protein 1 [K04497]
* 120054792: transducin-like enhancer protein 4 isoform X1 [K04497]
* 120063505: transducin-like enhancer protein 1 [K04497]
* crebbpa (120017575): CREB-binding protein isoform X1 [K04498; EC 2.3.1.48]
* 120029569: histone acetyltransferase p300-like [K04498; EC 2.3.1.48]
* 120034140: histone acetyltransferase p300-like [K04498; EC 2.3.1.48]
* 120037607: histone acetyltransferase p300-like [K04498; EC 2.3.1.48]
* 120041333: CREB-binding protein-like isoform X1 [K04498; EC 2.3.1.48]
* 120046778: histone acetyltransferase p300-like isoform X1 [K04498; EC 2.3.1.48]
* 120059712: presenilin 1 [K04505; EC 3.4.23.-]
* 120065259: presenilin 2 [K04522; EC 3.4.23.-]
* 120059184: E3 ubiquitin-protein ligase Itchy-like isoform X1 [K05632; EC 2.3.2.26]
* 120061202: E3 ubiquitin-protein ligase Itchy-like isoform X1 [K05632; EC 2.3.2.26]
* 120064371: E3 ubiquitin-protein ligase Itchy-like [K05632; EC 2.3.2.26]
* 120065451: E3 ubiquitin-protein ligase Itchy-like isoform X1 [K05632; EC 2.3.2.26]
* 120023829: beta-1,3-N-acetylglucosaminyltransferase lunatic fringe-like [K05948; EC 2.4.1.222]
* mfng (120028006): beta-1,3-N-acetylglucosaminyltransferase manic fringe [K05948; EC 2.4.1.222]
* 120029725: beta-1,3-N-acetylglucosaminyltransferase radical fringe-like [K05948; EC 2.4.1.222]
* 120034371: beta-1,3-N-acetylglucosaminyltransferase lunatic fringe-like [K05948; EC 2.4.1.222]
* 120039995: beta-1,3-N-acetylglucosaminyltransferase manic fringe-like [K05948; EC 2.4.1.222]
* 120044539: beta-1,3-N-acetylglucosaminyltransferase lunatic fringe-like [K05948; EC 2.4.1.222]
* 120046806: beta-1,3-N-acetylglucosaminyltransferase radical fringe-like [K05948; EC 2.4.1.222]
* 120023654: delta-like protein 4 [K06051]
* dlc (120028553): delta-like protein C [K06051]
* 120032702: delta-like protein A [K06051]
* 120043875: delta-like protein B [K06051]
* 120046003: delta-like protein D [K06051]
* dlb (120056784): delta-like protein B [K06051]
* 120060221: delta-like protein 4 isoform X1 [K06051]
* 120018677: protein jagged-1b-like [K06052]
* 120028302: protein jagged-1b-like [K06052]
* 120032844: protein jagged-1b-like [K06052]
* 120065249: protein jagged-1b-like isoform X1 [K06052]
* 120030152: recombining binding protein suppressor of hairless-like [K06053]
* 120049567: suppressor of hairless protein homolog [K06053]
* 120020316: transcription factor HES-1-B-like [K06054]
* 120053351: transcription factor HES-1-like [K06054]
* 120054398: transcription factor HES-1-B-like [K06054]
* 120055488: transcription factor HES-1-A-like [K06054]
* 120058933: transcription factor HES-4-B-like isoform X1 [K06054]
* 120060603: transcription factor HES-4-B-like [K06054]
* 120059002: transcription factor HES-5-like [K06055]
* 120028316: numb-like protein [K06057]
* 120060102: protein numb homolog isoform X1 [K06057]
* 120030334: E3 ubiquitin-protein ligase DTX1-like [K06058; EC 2.3.2.27]
* 120031752: probable E3 ubiquitin-protein ligase DTX2 isoform X1 [K06058; EC 2.3.2.27]
* 120049625: E3 ubiquitin-protein ligase DTX4-like [K06058; EC 2.3.2.27]
* 120056165: E3 ubiquitin-protein ligase DTX1-like [K06058; EC 2.3.2.27]
* dtx2 (120056924): probable E3 ubiquitin-protein ligase DTX2 isoform X1 [K06058; EC 2.3.2.27]
* 120059093: probable E3 ubiquitin-protein ligase DTX3 isoform X1 [K06058; EC 2.3.2.27]
* dtx3 (120060997): probable E3 ubiquitin-protein ligase DTX3 isoform X1 [K06058; EC 2.3.2.27]
* 120060999: probable E3 ubiquitin-protein ligase DTX3 [K06058; EC 2.3.2.27]
* 120061675: E3 ubiquitin-protein ligase DTX3L-like isoform X1 [K06058; EC 2.3.2.27]
* 120063186: E3 ubiquitin-protein ligase DTX1-like isoform X1 [K06058; EC 2.3.2.27]
* si:dkey-3h3.3 (120063426): E3 ubiquitin-protein ligase DTX3L [K06058; EC 2.3.2.27]
* 120064518: E3 ubiquitin-protein ligase DTX1-like isoform X1 [K06058; EC 2.3.2.27]
* 120065274: E3 ubiquitin-protein ligase DTX3L-like isoform X1 [K06058; EC 2.3.2.27]
* adam17b (120019620): disintegrin and metalloproteinase domain-containing protein 17 [K06059; EC 3.4.24.86]
* adam17a (120023088): disintegrin and metalloproteinase domain-containing protein 17a isoform X1 [K06059; EC 3.4.24.86]
* 120060189: disintegrin and metalloproteinase domain-containing protein 17-like [K06059; EC 3.4.24.86]
* zmp:0000001236 (120018908): mastermind [K06061]
* 120048049: mastermind [K06061]
* 120062258: mastermind [K06061]
* 120022559: histone acetyltransferase KAT2B isoform X1 [K06062; EC 2.3.1.48]
* 120027168: histone acetyltransferase KAT2B-like [K06062; EC 2.3.1.48]
* 120034112: histone acetyltransferase KAT2A-like [K06062; EC 2.3.1.48]
* 120035880: histone acetyltransferase KAT2A [K06062; EC 2.3.1.48]
* 120019172: SNW domain-containing protein 1-like [K06063]
* 120063187: nuclear receptor corepressor 2-like [K06065]
* 120065031: nuclear receptor corepressor 2-like [K06065]
* cirsr (120064383): CBF1 interacting corepressor [K06066]
* 120019515: histone deacetylase 2 [K06067; EC 3.5.1.98]
* 120022818: probable histone deacetylase 1-B isoform X1 [K06067; EC 3.5.1.98]
* 120023599: histone deacetylase 1 isoform X1 [K06067; EC 3.5.1.98]
* 120027357: probable histone deacetylase 1-B [K06067; EC 3.5.1.98]
* 120060279: probable histone deacetylase 1-B isoform X1 [K06067; EC 3.5.1.98]
* psenen (120031148): presenilin enhancer 2 [K06170]
* 120048576: presenilin enhancer 2 [K06170]
* ncstn (120020219): nicastrin [K06171]
* 120056067: nicastrin [K06171]
* zgc:114200 (120026054): gamma-secretase subunit APH-1 [K06172]
* 120048388: gamma-secretase subunit APH-1 [K06172]
* 120048399: gamma-secretase subunit APH-1 [K06172]
* 120027243: hairy/enhancer-of-split related with YRPW motif protein 1-like [K09091]
* 120052473: Notch 2 [K20994]
* notch2 (120054815): Notch 2 [K20994]
* atxn1b (120031663): ataxin-1 [K23616]
* 120021773: msx2-interacting protein-like [K25100]
* 120059287: msx2-interacting protein-like [K25100]
* spen (120061593): msx2-interacting protein [K25100]
* 120064819: msx2-interacting protein-like [K25100]
